Adenosylcobalamin biosynthesis in Oceanomicrobium pacificus

Class: Cofactor biosynthesis. Proteins placed by automatic annotation (unreviewed entries).

Sub-pathway: cob(II)yrinate a,c-diamide from precorrin-2 (aerobic route)
Step 9 of 10: hydrogenobyrinic acid a,c-diamide synthase (glutamine-hydrolyzing) (EC 6.3.5.9). Genes: cobB (GSH16_10780, A0A6B0TPT2)
  hydrogenobyrinate + 2 L-glutamine + 2 ATP + 2 H2O = hydrogenobyrinate a,c-diamide + 2 L-glutamate + 2 ADP + 2 phosphate + 2 H(+) [RHEA:12544]

Sub-pathway: cob(II)yrinate a,c-diamide from sirohydrochlorin (anaerobic route)
Step 6 of 10: cobalt-precorrin-5B (C(1))-methyltransferase (EC 2.1.1.195). Genes: cbiD (GSH16_10770, A0A6B0TXZ7)
  Co-precorrin-5B + S-adenosyl-L-methionine = Co-precorrin-6A + S-adenosyl-L-homocysteine [RHEA:26285]

Sub-pathway: adenosylcobalamin from cob(II)yrinate a,c-diamide
Step 2 of 7: corrinoid adenosyltransferase (EC 2.5.1.17). Genes: cobO (GSH16_01720, A0A6B0TNJ1)
  2 cob(II)yrinate a,c diamide + reduced [electron-transfer flavoprotein] + 2 ATP = 2 adenosylcob(III)yrinate a,c-diamide + 2 triphosphate + oxidized [electron-transfer flavoprotein] + 3 H(+) [RHEA:11528]
  2 cob(II)alamin + reduced [electron-transfer flavoprotein] + 2 ATP = 2 adenosylcob(III)alamin + 2 triphosphate + oxidized [electron-transfer flavoprotein] + 3 H(+) [RHEA:28671]
Step 2 of 7: corrinoid adenosyltransferase (EC 2.5.1.17). Genes: GSH16_07200 (A0A6B0TRB3)
  2 cob(II)alamin + reduced [electron-transfer flavoprotein] + 2 ATP = 2 adenosylcob(III)alamin + 2 triphosphate + oxidized [electron-transfer flavoprotein] + 3 H(+) [RHEA:28671]
  2 cob(II)yrinate a,c diamide + reduced [electron-transfer flavoprotein] + 2 ATP = 2 adenosylcob(III)yrinate a,c-diamide + 2 triphosphate + oxidized [electron-transfer flavoprotein] + 3 H(+) [RHEA:11528]
Step 5 of 7: adenosylcobinamide-phosphate guanylyltransferase (EC 2.7.7.62); adenosylcobinamide kinase (EC 2.7.1.156). Genes: cobU (GSH16_03340, A0A6B0TPB9)
  adenosylcob(III)inamide phosphate + GTP + H(+) = adenosylcob(III)inamide-GDP + diphosphate [RHEA:22712]
  adenosylcob(III)inamide + ATP = adenosylcob(III)inamide phosphate + ADP + H(+) [RHEA:15769]
  adenosylcob(III)inamide + GTP = adenosylcob(III)inamide phosphate + GDP + H(+) [RHEA:15765]
Step 7 of 7: adenosylcobinamide-GDP ribazoletransferase (EC 2.7.8.26). Genes: cobS (GSH16_00060, A0A6B0THG7)
  alpha-ribazole + adenosylcob(III)inamide-GDP = adenosylcob(III)alamin + GMP + H(+) [RHEA:16049]
  alpha-ribazole 5'-phosphate + adenosylcob(III)inamide-GDP = adenosylcob(III)alamin 5'-phosphate + GMP + H(+) [RHEA:23560]

Not placed at a step:
Member: threonine-phosphate decarboxylase (EC 4.1.1.81). Genes: GSH16_01200 (A0A6B0TQI0)
  O-phospho-L-threonine + H(+) = (R)-1-aminopropan-2-yl phosphate + CO2 [RHEA:11492]
Other members. Genes: cobI (GSH16_01160, A0A6B0TI48), cobJ (GSH16_01155, A0A6B0TJJ1), cobD (GSH16_01205, A0A6B0TJK4), GSH16_01170 (A0A6B0TN85), cobM (GSH16_01150, A0A6B0TQG5), cbiE (GSH16_01165, A0A6B0TQI7), GSH16_10765 (A0A6B0TY53), cobQ (GSH16_11500, A0A6B0TYJ1)
